Organism: Glycine max
Source: MapMan bin assignment (PLAZA 5.0)

Genes assigned to this bin (3):
- LOC100815259 (ABC transporter G family member 26)
- LOC100806094 (ABC transporter G family member 26)
- LOC100783094 (ABC transporter G family member 26)

MapMan bin: Cell wall organisation > sporopollenin > export > sporopollenin precursor exporter
Identifier: 21.8.2.1
Parent bin: Cell wall organisation > sporopollenin > export
